Tricarboxylic acid cycle in Seonamhaeicola sediminis

Class: Carbohydrate metabolism. Proteins placed by automatic annotation (unreviewed entries).

Sub-pathway: (S)-malate from fumarate
Step 1 of 1: fumarate hydratase (EC 4.2.1.2). Genes: fumC (E1J38_008640, A0A562YE63)
  (S)-malate = fumarate + H2O [RHEA:12460]

Sub-pathway: isocitrate from oxaloacetate
Step 1 of 2: citrate synthase (unknown stereospecificity) (EC 2.3.3.16); citrate (Si)-synthase (EC 2.3.3.1). Genes: E1J38_012675 (A0A562YBX5)
  oxaloacetate + acetyl-CoA + H2O = citrate + CoA + H(+) [RHEA:16845]
Step 2 of 2: aconitate hydratase (EC 4.2.1.3). Genes: E1J38_012135 (A0A562YBK6)
  citrate = D-threo-isocitrate [RHEA:10336]

Sub-pathway: succinate from succinyl-CoA (ligase route)
Step 1 of 1: succinate--CoA ligase (ADP-forming) (EC 6.2.1.5); succinate--CoA ligase (GDP-forming) (EC 6.2.1.4). Genes: sucC (E1J38_007315, A0A562YDB1), sucD (E1J38_009210, A0A562YEF3)
  succinate + ATP + CoA = succinyl-CoA + ADP + phosphate [RHEA:17661]
  GTP + succinate + CoA = succinyl-CoA + GDP + phosphate [RHEA:22120]

Not placed at a step:
Other members. Genes: E1J38_012680 (A0A562YC23)
